One subsystem of EMBL GEMs Nioella sediminis JS7 11, a genome-scale metabolic model of Nioella sediminis JS7 11: 12 reactions and 17 genes.
The model file names no subsystems; reactions are grouped by the subsystem or pathway that their identifiers have in BiGG, VMH, KEGG or MetaCyc, so a group may be only a fragment of its pathway.

1. Alanyl aminopeptidase (cys-gly), EC 3.4.13.18
   Cys-Gly + H2O → L-Cysteine + Glycine  (cytosol)
   Genes: WP_071689672.1 or WP_071690295.1 or WP_071691134.1

2. Cysteine synthase  Thiosulfate, EC 2.5.1.47, 2.5.1.49, 4.2.99.8
   O-Acetyl-L-serine + Reduced thioredoxin + Thiosulfate ⇌ Acetate + L-Cysteine + H+ + Sulfite + Oxidized thioredoxin  (cytosol)
   Genes: WP_071691874.1

3. Cysteine Desulfhydrase, EC 4.4.1.8
   L-Cysteine + H2O → Hydrogen sulfide + Ammonium + Pyruvate  (cytosol)
   Genes: WP_071689879.1 or WP_071690657.1

4. Cysteine synthase, EC 2.5.1.65
   O-Acetyl-L-serine + Hydrogen sulfide → Acetate + L-Cysteine + H+  (cytosol)
   Genes: WP_071688352.1 or WP_071689704.1 or WP_071691874.1

5. Cysteine synthase, EC 2.5.1.47, 2.5.1.65
   O-Acetyl-L-serine + Hydrogen sulfide → Acetate + L-Cysteine  (cytosol)
   Genes: WP_071691874.1

6. Sulfate adenyltransferase, EC 2.7.7.4
   ATP + GTP + H2O + Sulfate → Adenosine 5'-phosphosulfate + GDP + Phosphate + Diphosphate  (cytosol)
   Genes: WP_083431527.1

7. Adenylyl-sulfate kinase, EC 2.7.1.25
   Adenosine 5'-phosphosulfate + ATP → ADP + H+ + 3'-Phosphoadenylyl sulfate  (cytosol)

8. Phosphoadenylyl-sulfate reductase (thioredoxin), EC 1.8.4.8
   3'-Phosphoadenylyl sulfate + Reduced thioredoxin → 2 H+ + Adenosine 3',5'-bisphosphate + Sulfite + Oxidized thioredoxin  (cytosol)
   Genes: WP_071688932.1 or WP_071689443.1 or WP_083431409.1

9. 3',5'-bisphosphate nucleotidase, EC 3.1.3.7
   H2O + Adenosine 3',5'-bisphosphate → AMP + Phosphate  (cytosol)
   Genes: WP_071688431.1 or WP_071691716.1

10. Phosphoadenylyl-sulfate reductase (glutaredoxin), EC 1.8.4.8
   Glutaredoxin (reduced) + 3'-Phosphoadenylyl sulfate → Glutaredoxin (oxidized) + 2 H+ + Adenosine 3',5'-bisphosphate + Sulfite  (cytosol)
   Genes: WP_071691120.1

11. Serine O-acetyltransferase, EC 2.3.1.30
   Acetyl-CoA + L-Serine ⇌ O-Acetyl-L-serine + CoA  (cytosol)
   Genes: WP_071691872.1

12. O-acetyl-L-serine sulfhydrylase, EC 2.5.1.47
   O-Acetyl-L-serine + Thiosulfate → Acetate + S-Sulfo-L-cysteine  (cytosol)
   Genes: WP_071689506.1 or WP_071691874.1

Genes: WP_071691874.1, WP_071689672.1, WP_071690295.1, WP_071691134.1, WP_071688431.1, WP_071691716.1, WP_071689879.1, WP_071690657.1, WP_071688352.1, WP_071689704.1, WP_071688932.1, WP_071689443.1, WP_083431409.1, WP_071691120.1, WP_083431527.1, WP_071691872.1, WP_071689506.1

Subsystem: Cysteine Metabolism